Ascorbate and aldarate metabolism - Paenibacillus mucilaginosus KNP414
KEGG pathway pms00053
Organism: Paenibacillus mucilaginosus KNP414 (Prokaryotes > Bacteria > Bacilli > Paenibacillus)
The steps and any description are KEGG's general ones. This genome's genes are matched to them by orthology.
Class: Metabolism > Carbohydrate metabolism

Reactions
- UDP-glucose => UDP-glucuronate. UDP-glucose + H2O + 2 NAD+ <=> UDP-glucuronate + 2 NADH + 2 H+ (R00286, EC 1.1.1.22). Catalysed by UDPglucose 6-dehydrogenase: rkpK (KNP414_00954), tuaD (KNP414_06725).
- beta-D-Glucuronoside => D-Glucuronate. H2O + beta-D-Glucuronoside <=> D-Glucuronate + Alcohol (R01478, EC 3.2.1.31). Catalysed by beta-glucuronidase: KNP414_01733, KNP414_03298, KNP414_04218, KNP414_04264.
- L-Xylulose 5-phosphate => L-Ribulose 5-phosphate. L-Ribulose 5-phosphate <=> L-Xylulose 5-phosphate (R03244, EC 5.1.3.22). Catalysed by L-ribulose-5-phosphate 3-epimerase: KNP414_06934, KNP414_06935.
- L-Ribulose 5-phosphate <=> D-Xylulose 5-phosphate (R05850, EC 5.1.3.4). Catalysed by L-ribulose-5-phosphate 4-epimerase: araD (KNP414_01493).
- D-Glucuronolactone <=> D-Glucarate. D-Glucuronolactone + NAD+ + 2 H2O <=> D-Glucarate + NADH + H+ (R02957, EC 1.2.1.3). Catalysed by aldehyde dehydrogenase (NAD+): dhaS (KNP414_02599), ywdH (KNP414_03414).
- D-Glucarate <=> 5-Dehydro-4-deoxy-D-glucarate. D-Glucarate <=> 5-Dehydro-4-deoxy-D-glucarate + H2O (R02752, EC 4.2.1.40). Catalysed by glucarate dehydratase: gudD (KNP414_04897).
- 2,5-Dioxopentanoate <=> 2-Oxoglutarate. 2,5-Dioxopentanoate + NADP+ + H2O <=> 2-Oxoglutarate + NADPH + H+ (R00264, EC 1.2.1.3). Catalysed by aldehyde dehydrogenase (NAD+): dhaS, ywdH.
- D-Glucarate <=> 2-Dehydro-3-deoxy-D-glucarate. D-Glucarate <=> 2-Dehydro-3-deoxy-D-glucarate + H2O (R08056, EC 4.2.1.40). Catalysed by glucarate dehydratase: gudD.
- D-Galacturonate => D-Galactaro-1,5-lactone. D-Galacturonate + NAD+ <=> D-Galactaro-1,5-lactone + NADH + H+ (R10841, EC 1.1.1.203). Catalysed by uronate dehydrogenase: KNP414_00279.
- 2-Dehydro-3-deoxy-D-xylonate <=> 2,5-Dioxopentanoate. 2-Dehydro-3-deoxy-D-xylonate <=> 2,5-Dioxopentanoate + H2O (R09186, EC 4.2.1.141). Catalysed by 2-dehydro-3-deoxy-D-arabinonate dehydratase: KNP414_02097.

Compounds on the reference map, across all species
Pyruvate; 2-Oxoglutarate; UDP-glucose; Ascorbate; GDP-mannose; myo-Inositol; UDP-glucuronate; D-Glucuronate; D-Arabinose; D-Xylulose 5-phosphate; L-Arabinose; D-Galacturonate; 2,5-Dioxopentanoate; L-Arabinonate; D-Tagaturonate; UDP-D-galacturonate; 3-Dehydro-L-gulonate; D-Arabinono-1,4-lactone; 5-Dehydro-4-deoxy-D-glucarate; 2-Dehydro-3-deoxy-L-arabinonate; L-Gulonate; D-Glucarate; D-Arabinonate; D-Galactarate; L-Gulono-1,4-lactone; Monodehydroascorbate; L-Ribulose 5-phosphate; L-Arabinono-1,4-lactone; L-Galactono-1,4-lactone; 2-Hydroxy-3-oxopropanoate; Threonate; L-Galactose; GDP-L-galactose; D-Glucuronolactone; beta-D-Glucuronoside; 3-Dehydro-L-threonate; L-xylo-Hexulonolactone; L-Xylulose 5-phosphate; 2-Dehydro-3-deoxy-D-xylonate; 2-Dehydro-3-deoxy-D-glucarate; 1-Phospho-alpha-D-galacturonate; (4R,5S)-4,5,6-Trihydroxy-2,3-dioxohexanoate; D-Glucuronate 1-phosphate; L-Xylonate; L-Lyxonate; Dehydroascorbate; Dehydro-D-arabinono-1,4-lactone; 3-Dehydro-L-gulonate 6-phosphate; L-Gulose; L-Gulose 1-phosphate; GDP-L-gulose; beta-L-Galactose 1-phosphate; L-Galactonate; L-Ascorbate 6-phosphate; D-Galactaro-1,5-lactone; D-Galactaro-1,4-lactone; L-Galactono-1,5-lactone

Related pathways
- Citrate cycle (TCA cycle); Pentose and glucuronate interconversions; Fructose and mannose metabolism; Amino sugar and nucleotide sugar metabolism; Glyoxylate and dicarboxylate metabolism
